Organism: Micromonospora echinofusca. Proteins placed by automatic annotation (unreviewed entries).

Sub-pathway: N-formimidoyl-L-glutamate from L-histidine
Step 1 of 3: histidine ammonia-lyase (EC 4.3.1.3). Genes: GA0070610_4454 (A0A1C5GEI1)
  L-histidine = trans-urocanate + NH4(+) [RHEA:21232]
Step 2 of 3: urocanate hydratase (EC 4.2.1.49). Genes: hutU (GA0070610_4450, A0A1C5GE84)
  4-imidazolone-5-propanoate = trans-urocanate + H2O [RHEA:13101]
Step 3 of 3: imidazolonepropionase (EC 3.5.2.7). Genes: hutI (GA0070610_4453, A0A1C5GG76)
  4-imidazolone-5-propanoate + H2O = N-formimidoyl-L-glutamate [RHEA:23660]

Pathway: L-histidine degradation into L-glutamate (amino-acid degradation) in Micromonospora echinofusca.
